4-aminobutanoate degradation in Mus caroli

Class: Amino-acid degradation. Proteins placed by automatic annotation (unreviewed entries).

Member: succinate-semialdehyde dehydrogenase (NAD(+)) (EC 1.2.1.24); succinate-semialdehyde dehydrogenase [NAD(P)(+)] (EC 1.2.1.16). Genes: Aldh5a1 (A0A6P5QW70)
  succinate semialdehyde + NAD(+) + H2O = succinate + NADH + 2 H(+) [RHEA:13217]
